Organism: Hermetia illucens. Proteins placed by automatic annotation (unreviewed entries).

Other members. Genes: HERILL_LOCUS3438 (A0A7R8UGS0)

Pathway: fatty acid metabolism (lipid metabolism) in Hermetia illucens.
